Folate Metabolism in Mycoplasma mycoides subsp mycoides SC str PG1
Subsystem of EMBL GEMs Mycoplasma mycoides subsp mycoides SC str PG1, a genome-scale metabolic model of Mycoplasma mycoides subsp mycoides SC str PG1. It holds 5 reactions and 1 gene.
The model file names no subsystems; reactions are grouped by the subsystem or pathway that their identifiers have in BiGG, VMH, KEGG or MetaCyc, so a group may be only a fragment of its pathway.

reaction | equation | compartment | EC | gene rule | PMID
DHFOR2: Dihydrofolate reductase | 7,8-Dihydrofolate + NADP+ <-> NADPH + Folate | cytosol | - | - | -
FTHFLi: Formate-tetrahydrofolate ligase | ATP + Formate + 5,6,7,8-Tetrahydrofolate -> 10-Formyltetrahydrofolate + ADP + Phosphate | cytosol | 6.3.4.3 | NP_975734.1 | -
MTHFC: Methenyltetrahydrofolate cyclohydrolase | H2O + 5,10-Methenyltetrahydrofolate <-> 10-Formyltetrahydrofolate + H+ | cytosol | 3.5.4.9 | NP_975734.1 | -
MTHFD: Methylenetetrahydrofolate dehydrogenase (NADP) | 5,10-Methylenetetrahydrofolate + NADP+ <-> 5,10-Methenyltetrahydrofolate + NADPH | cytosol | 1.5.1.5 | NP_975734.1 | -
MTHFD2i: Methylenetetrahydrofolate dehydrogenase  NAD | 5,10-Methylenetetrahydrofolate + NAD+ -> 5,10-Methenyltetrahydrofolate + NADH | cytosol | 1.5.1.15 | NP_975734.1 | -